# Carbohydrate metabolism > sucrose metabolism > translocation

Organism: Davidia involucrata
Source: MapMan bin assignment (PLAZA 5.0)

Carbohydrate metabolism > sucrose metabolism > translocation > sucrose transporter (2):
Dinv34173, Dinv24973

Identifier: 3.1.3
Parent bin: Carbohydrate metabolism > sucrose metabolism
Child terms with annotated genes: Carbohydrate metabolism > sucrose metabolism > translocation > sucrose transporter (2)
